L-tryptophan degradation via kynurenine pathway in Caballeronia glebae

Class: Amino-acid degradation. Proteins placed by automatic annotation (unreviewed entries).

Sub-pathway: L-kynurenine from L-tryptophan
Step 1 of 2: tryptophan 2,3-dioxygenase (EC 1.13.11.11). Genes: kynA (AWB82_02302, A0A158AGS5)
  L-tryptophan + O2 = N-formyl-L-kynurenine [RHEA:24536]
Step 2 of 2: arylformamidase (EC 3.5.1.9). Genes: kynB (AWB82_02300, A0A158AGQ8)
  N-formyl-L-kynurenine + H2O = L-kynurenine + formate + H(+) [RHEA:13009]
